# RNA polymerase - Aggregatibacter sp. oral taxon 513
KEGG pathway agj03020
Organism: Aggregatibacter sp. oral taxon 513 (Prokaryotes > Bacteria > other Gammaproteobacteria > Aggregatibacter)
Projected from a reference pathway through KEGG orthologs, so not all of it need apply to this organism.
Class: Genetic Information Processing > Transcription

## Genes
* rpoB (J5A60_08380): DNA-directed RNA polymerase subunit beta [K03043; EC 2.7.7.6]
* rpoC (J5A60_08375): DNA-directed RNA polymerase subunit beta' [K03046; EC 2.7.7.6]
* rpoA (J5A60_00835): DNA-directed RNA polymerase subunit alpha [K03040; EC 2.7.7.6]
* rpoZ (J5A60_02335): DNA-directed RNA polymerase subunit omega [K03060; EC 2.7.7.6]
